Pathway: Pentose and glucuronate interconversions - Mucilaginibacter gotjawali
KEGG pathway mgot00040
Organism: Mucilaginibacter gotjawali (Prokaryotes > Bacteria > Bacteroidota > Mucilaginibacter)
Projected from a reference pathway through KEGG orthologs, so not all of it need apply to this organism.
Class: Metabolism > Carbohydrate metabolism

Reactions
- UDP-glucose <=> UDP-glucuronate. UDP-glucose + H2O + 2 NAD+ <=> UDP-glucuronate + 2 NADH + 2 H+ (R00286, EC 1.1.1.22). Catalysed by UDPglucose 6-dehydrogenase: tuaD (MgSA37_00526).
- D-Xylulose <=> D-Xylulose 5-phosphate. ATP + D-Xylulose <=> ADP + D-Xylulose 5-phosphate (R01639, EC 2.7.1.17). Catalysed by xylulokinase: xylB_2 (MgSA37_03890).
- D-Glucuronate <=> D-Fructuronate (R01482, EC 5.3.1.12). Catalysed by glucuronate isomerase: uxaC (MgSA37_02046).
- D-Mannonate <=> 2-Dehydro-3-deoxy-D-gluconate. D-Mannonate <=> 2-Dehydro-3-deoxy-D-gluconate + H2O (R05606, EC 4.2.1.8). Catalysed by mannonate dehydratase: uxuA (MgSA37_03500).
- D-Galacturonate <=> D-Tagaturonate (R01983, EC 5.3.1.12). Catalysed by glucuronate isomerase: uxaC.
- D-Altronate => 2-Dehydro-3-deoxy-D-gluconate. D-Altronate <=> 2-Dehydro-3-deoxy-D-gluconate + H2O (R01540, EC 4.2.1.7). Catalysed by altronate hydrolase: uxaA (MgSA37_00797).
- 3-Dehydro-L-gulonate <=> (4R,5S)-4,5,6-Trihydroxy-2,3-dioxohexanoate. 3-Dehydro-L-gulonate + NAD+ <=> (4R,5S)-4,5,6-Trihydroxy-2,3-dioxohexanoate + NADH + H+ (R02637, EC 1.1.1.130). Catalysed by 3-dehydro-L-gulonate 2-dehydrogenase: dlgD (MgSA37_04096).
- 3-Dehydro-L-gulonate <=> (4R,5S)-4,5,6-Trihydroxy-2,3-dioxohexanoate. 3-Dehydro-L-gulonate + NADP+ <=> (4R,5S)-4,5,6-Trihydroxy-2,3-dioxohexanoate + NADPH + H+ (R02639, EC 1.1.1.130). Catalysed by 3-dehydro-L-gulonate 2-dehydrogenase: dlgD.
- L-Xylulose <=> L-Lyxose (R01906, EC 5.3.1.-). Catalysed by L-rhamnose isomerase / sugar isomerase: MgSA37_03211.
- 2-Dehydro-3-deoxy-D-xylonate => 2,5-Dioxopentanoate. 2-Dehydro-3-deoxy-D-xylonate <=> 2,5-Dioxopentanoate + H2O (R09186, EC 4.2.1.141). Catalysed by 2-dehydro-3-deoxy-D-arabinonate dehydratase: MgSA37_02342.
- 2,5-Dioxopentanoate => 2-Oxoglutarate. 2,5-Dioxopentanoate + NADP+ + H2O <=> 2-Oxoglutarate + NADPH + H+ (R00264, EC 1.2.1.26). Catalysed by 2,5-dioxopentanoate dehydrogenase: MgSA37_00736.
- D-Xylose <=> D-Xylulose (R01432, EC 5.3.1.5). Catalysed by xylose isomerase: xylA (MgSA37_03889).
- Xylitol => D-Xylose. Xylitol + Oxygen <=> D-Xylose + Hydrogen peroxide (R07152, EC 1.1.3.41). Catalysed by alditol oxidase: xyoA (MgSA37_01412).
- 5-Dehydro-4-deoxy-D-glucuronate <=> (4S)-4,6-Dihydroxy-2,5-dioxohexanoate (R04383, EC 5.3.1.17). Catalysed by 4-deoxy-L-threo-5-hexosulose-uronate ketol-isomerase: kduI (MgSA37_02537).
- 4-Deoxy-L-threo-hex-4-enopyranuronate <=> 5-Dehydro-4-deoxy-D-glucuronate (R13196, EC 4.2.99.25). Catalysed by unsaturated pyranuronate lyase: MgSA37_04044.
- D-Ribulose 5-phosphate <=> D-Xylulose 5-phosphate (R01529, EC 5.1.3.1). Catalysed by ribulose-phosphate 3-epimerase: rpe (MgSA37_03007).
- D-Ribulose <=> D-Ribulose 5-phosphate. ATP + D-Ribulose <=> ADP + D-Ribulose 5-phosphate (R01526, EC 2.7.1.16). Catalysed by L-ribulokinase: araB_1 (MgSA37_01389).
- L-Arabinose <=> L-Ribulose (R01761, EC 5.3.1.4). Catalysed by L-arabinose isomerase: MgSA37_04067, araA (MgSA37_01387).
- L-Ribulose <=> L-Ribulose 5-phosphate. ATP + L-Ribulose <=> ADP + L-Ribulose 5-phosphate (R02439, EC 2.7.1.16). Catalysed by L-ribulokinase: araB_1.
- L-Ribulose 5-phosphate <=> D-Xylulose 5-phosphate (R05850, EC 5.1.3.4). Catalysed by L-ribulose-5-phosphate 4-epimerase: ulaF (MgSA37_01388).
